Propanoate degradation in Nitrospira defluvii

Class: Organic acid metabolism. Proteins placed by automatic annotation (unreviewed entries).

Member: methylisocitrate lyase (EC 4.1.3.30). Genes: prpB (NIDE3126, D8PHT3)
  (2S,3R)-3-hydroxybutane-1,2,3-tricarboxylate = pyruvate + succinate [RHEA:16809]
